Organism: Arenimonas oryziterrae DSM 21050 = YC6267. Proteins placed by automatic annotation (unreviewed entries).

Member: UDP-glucose 4-epimerase (EC 5.1.3.2). Genes: N789_03365 (A0A091B2G5)
  UDP-alpha-D-glucose = UDP-alpha-D-galactose [RHEA:22168]

Pathway: galactose metabolism (carbohydrate metabolism) in Arenimonas oryziterrae DSM 21050 = YC6267.
